Glycerolipid metabolism in Podarcis muralis (part 2 of 2)

Class: Lipid metabolism. Proteins placed by automatic annotation (unreviewed entries).

Member: retinol O-fatty-acyltransferase (EC 2.3.1.76); diacylglycerol O-acyltransferase (EC 2.3.1.20). Genes: DGAT1 (A0A670IZC7)
  hexadecan-1-ol + hexadecanoyl-CoA = hexadecyl hexadecanoate + CoA [RHEA:38167]
  all-trans-retinol + an acyl-CoA = an all-trans-retinyl ester + CoA [RHEA:11488]
  1,2-di-(9Z-octadecenoyl)-sn-glycerol + hexadecanoyl-CoA = 1,2-di-(9Z)-octadecenoyl-3-hexadecanoyl-sn-glycerol + CoA [RHEA:38163]
  1-O-(9Z-octadecyl)-3-(9Z-octadecenoyl)-glycerol + (9Z)-octadecenoyl-CoA = 1-O-(9Z-octadecenyl)-2,3-di-(9Z-octadecenoyl)glycerol + CoA [RHEA:55344]
  1,3-di-(9Z-octadecenoyl)-glycerol + (9Z)-octadecenoyl-CoA = 1,2,3-tri-(9Z-octadecenoyl)-glycerol + CoA [RHEA:38435]
  2-(9Z-octadecenoyl)-glycerol + (9Z)-octadecenoyl-CoA = 1,2-di-(9Z-octadecenoyl)-sn-glycerol + CoA [RHEA:37911]
  1-(9Z-octadecenoyl)-glycerol + (9Z)-octadecenoyl-CoA = 1,2-di-(9Z-octadecenoyl)-glycerol + CoA [RHEA:37915]
  an acyl-CoA + a 1,2-diacyl-sn-glycerol = a triacyl-sn-glycerol + CoA [RHEA:10868]
  2,3-di-(9Z)-octadecenoyl-sn-glycerol + (9Z)-octadecenoyl-CoA = 1,2,3-tri-(9Z-octadecenoyl)-glycerol + CoA [RHEA:38439]
  1-octadecanoyl-2-(5Z,8Z,11Z,14Z-eicosatetraenoyl)-sn-glycerol + (9Z)-octadecenoyl-CoA = 1-octadecanoyl-2-(5Z,8Z,11Z,14Z)-eicosatetraenoyl-3-(9Z)-octadecenoyl-sn-glycerol + CoA [RHEA:38307]
  1,2-di-(9Z-octadecenoyl)-sn-glycerol + (9Z)-octadecenoyl-CoA = 1,2,3-tri-(9Z-octadecenoyl)-glycerol + CoA [RHEA:38219]
  2-(9Z-octadecenoyl)-glycerol + hexadecanoyl-CoA = 1-hexadecanoyl-2-(9Z-octadecenoyl)-sn-glycerol + CoA [RHEA:38071]
  all-trans-retinol + hexadecanoyl-CoA = all-trans-retinyl hexadecanoate + CoA [RHEA:38175]
  hexadecane-1,2-diol + 2 hexadecanoyl-CoA = 1,2-O,O-dihexadecanoyl-1,2-hexadecanediol + 2 CoA [RHEA:38211]
  hexadecane-1,2-diol + hexadecanoyl-CoA = 2-hydroxyhexadecyl hexadecanoate + CoA [RHEA:38171]
  1,2-di-(9Z-octadecenoyl)-glycerol + (9Z)-octadecenoate + H(+) = 1,2,3-tri-(9Z-octadecenoyl)-glycerol + H2O [RHEA:38379]
  1-O-(9Z-octadecenyl)-glycerol + (9Z)-octadecenoyl-CoA = 1-O-(9Z-octadecyl)-3-(9Z-octadecenoyl)-glycerol + CoA [RHEA:55340]
  13-cis-retinol + hexadecanoyl-CoA = 13-cis-retinyl hexadecanoate + CoA [RHEA:55296]
Member: diacylglycerol kinase (ATP) (EC 2.7.1.107). Genes: DGKD (A0A670ILA8), DGKH (A0A670JB29), DGKQ (A0A670K6H2)
  1,2-di-(9Z-octadecenoyl)-sn-glycerol + ATP = 1,2-di-(9Z-octadecenoyl)-sn-glycero-3-phosphate + ADP + H(+) [RHEA:40327]
  a 1,2-diacyl-sn-glycerol + ATP = a 1,2-diacyl-sn-glycero-3-phosphate + ADP + H(+) [RHEA:10272]
Member: diacylglycerol kinase (ATP) (EC 2.7.1.107); acylglycerol kinase (EC 2.7.1.94); ceramide kinase (EC 2.7.1.138). Genes: AGK (A0A670JAX5)
  1,2-di-(9Z-octadecenoyl)-sn-glycerol + ATP = 1,2-di-(9Z-octadecenoyl)-sn-glycero-3-phosphate + ADP + H(+) [RHEA:40327]
  a 1,2-diacyl-sn-glycerol + ATP = a 1,2-diacyl-sn-glycero-3-phosphate + ADP + H(+) [RHEA:10272]
  a 1-acyl-sn-glycerol + ATP = a 1-acyl-sn-glycero-3-phosphate + ADP + H(+) [RHEA:33747]
  1-(5Z,8Z,11Z,14Z-eicosatetraenoyl)-sn-glycerol + ATP = 1-(5Z,8Z,11Z,14Z-eicosatetraenoyl)-sn-glycero-3-phosphate + ADP + H(+) [RHEA:43328]
  1-(9Z-octadecenoyl)-sn-glycerol + ATP = 1-(9Z-octadecenoyl)-sn-glycero-3-phosphate + ADP + H(+) [RHEA:41079]
  a 2-acylglycerol + ATP = a 2-acyl-sn-glycerol 3-phosphate + ADP + H(+) [RHEA:39847]
  1-hexadecanoyl-sn-glycerol + ATP = 1-hexadecanoyl-sn-glycero-3-phosphate + ADP + H(+) [RHEA:43308]
  N-(hexanoyl)sphing-4-enine + ATP = N-hexanoylsphing-4-enine 1-phosphate + ADP + H(+) [RHEA:43312]
  2-(5Z,8Z,11Z,14Z-eicosatetraenoyl)-glycerol + ATP = 2-(5Z,8Z,11Z,14Z-eicosatetraenoyl)-sn-glycero-3-phosphate + ADP + H(+) [RHEA:43316]
  a monoacylglycerol + ATP = a monoacyl-sn-glycero-3-phosphate + ADP + H(+) [RHEA:19293]
  an N-acylsphing-4-enine + ATP = an N-acylsphing-4-enine 1-phosphate + ADP + H(+) [RHEA:17929]
Member: diacylglycerol kinase (ATP) (EC 2.7.1.107); ceramide kinase (EC 2.7.1.138); acylglycerol kinase (EC 2.7.1.94). Genes: AGK (A0A670JCD0)
  1,2-di-(9Z-octadecenoyl)-sn-glycerol + ATP = 1,2-di-(9Z-octadecenoyl)-sn-glycero-3-phosphate + ADP + H(+) [RHEA:40327]
  a 1,2-diacyl-sn-glycerol + ATP = a 1,2-diacyl-sn-glycero-3-phosphate + ADP + H(+) [RHEA:10272]
  a 2-acylglycerol + ATP = a 2-acyl-sn-glycerol 3-phosphate + ADP + H(+) [RHEA:39847]
  an N-acylsphing-4-enine + ATP = an N-acylsphing-4-enine 1-phosphate + ADP + H(+) [RHEA:17929]
  a 1-acyl-sn-glycerol + ATP = a 1-acyl-sn-glycero-3-phosphate + ADP + H(+) [RHEA:33747]
  1-(5Z,8Z,11Z,14Z-eicosatetraenoyl)-sn-glycerol + ATP = 1-(5Z,8Z,11Z,14Z-eicosatetraenoyl)-sn-glycero-3-phosphate + ADP + H(+) [RHEA:43328]
  1-(9Z-octadecenoyl)-sn-glycerol + ATP = 1-(9Z-octadecenoyl)-sn-glycero-3-phosphate + ADP + H(+) [RHEA:41079]
  1-hexadecanoyl-sn-glycerol + ATP = 1-hexadecanoyl-sn-glycero-3-phosphate + ADP + H(+) [RHEA:43308]
  N-(hexanoyl)sphing-4-enine + ATP = N-hexanoylsphing-4-enine 1-phosphate + ADP + H(+) [RHEA:43312]
  2-(5Z,8Z,11Z,14Z-eicosatetraenoyl)-glycerol + ATP = 2-(5Z,8Z,11Z,14Z-eicosatetraenoyl)-sn-glycero-3-phosphate + ADP + H(+) [RHEA:43316]
  a monoacylglycerol + ATP = a monoacyl-sn-glycero-3-phosphate + ADP + H(+) [RHEA:19293]
Member: diacylglycerol kinase (ATP) (EC 2.7.1.107). Genes: DGKI (A0A670J929)
  1,2-di-(9Z-octadecenoyl)-sn-glycerol + ATP = 1,2-di-(9Z-octadecenoyl)-sn-glycero-3-phosphate + ADP + H(+) [RHEA:40327]
  a 1,2-diacyl-sn-glycerol + ATP = a 1,2-diacyl-sn-glycero-3-phosphate + ADP + H(+) [RHEA:10272]
  1-octadecanoyl-2-(5Z,8Z,11Z,14Z-eicosatetraenoyl)-sn-glycerol + ATP = 1-octadecanoyl-2-(5Z,8Z,11Z,14Z-eicosatetraenoyl)-sn-glycero-3-phosphate + ADP + H(+) [RHEA:40323]
Member: diacylglycerol kinase (ATP) (EC 2.7.1.107). Genes: DGKA (A0A670HTK2), DGKG (A0A670JCM8)
  1,2-di-(9Z-octadecenoyl)-sn-glycerol + ATP = 1,2-di-(9Z-octadecenoyl)-sn-glycero-3-phosphate + ADP + H(+) [RHEA:40327]
  a 1,2-diacyl-sn-glycerol + ATP = a 1,2-diacyl-sn-glycero-3-phosphate + ADP + H(+) [RHEA:10272]
  1-octadecanoyl-2-(5Z,8Z,11Z,14Z-eicosatetraenoyl)-sn-glycerol + ATP = 1-octadecanoyl-2-(5Z,8Z,11Z,14Z-eicosatetraenoyl)-sn-glycero-3-phosphate + ADP + H(+) [RHEA:40323]
  1,2-didecanoyl-sn-glycerol + ATP = 1,2-didecanoyl-sn-glycero-3-phosphate + ADP + H(+) [RHEA:43428]
Member: diacylglycerol kinase (ATP) (EC 2.7.1.107); alkylglycerol kinase (EC 2.7.1.93). Genes: DGKZ (A0A670JCP0)
  1,2-di-(9Z-octadecenoyl)-sn-glycerol + ATP = 1,2-di-(9Z-octadecenoyl)-sn-glycero-3-phosphate + ADP + H(+) [RHEA:40327]
  a 1,2-diacyl-sn-glycerol + ATP = a 1,2-diacyl-sn-glycero-3-phosphate + ADP + H(+) [RHEA:10272]
  1-octadecanoyl-2-(5Z,8Z,11Z,14Z-eicosatetraenoyl)-sn-glycerol + ATP = 1-octadecanoyl-2-(5Z,8Z,11Z,14Z-eicosatetraenoyl)-sn-glycero-3-phosphate + ADP + H(+) [RHEA:40323]
  1,2-didecanoyl-sn-glycerol + ATP = 1,2-didecanoyl-sn-glycero-3-phosphate + ADP + H(+) [RHEA:43428]
  a 1-O-alkyl-sn-glycerol + ATP = a 1-O-alkyl-sn-glycero-3-phosphate + ADP + H(+) [RHEA:16937]
  1-O-alkyl-2-acyl-sn-glycerol + ATP = 1-O-alkyl-2-acyl-sn-glycero-3-phosphate + ADP + H(+) [RHEA:44072]
  1-O-hexadecyl-sn-glycerol + ATP = 1-O-hexadecyl-sn-glycero-3-phosphate + ADP + H(+) [RHEA:41672]
  1-O-hexadecyl-2-acetyl-sn-glycerol + ATP = 1-O-hexadecyl-2-acetyl-sn-glycero-3-phosphate + ADP + H(+) [RHEA:41676]
  1-O-hexadecyl-2-(5Z,8Z,11Z,14Z-eicosatetraenoyl)-sn-glycerol + ATP = 1-O-hexadecyl-2-(5Z,8Z,11Z,14Z-eicosatetraenoyl)-sn-glycero-3-phosphate + ADP + H(+) [RHEA:40403]
  1-hexadecanoyl-2-(9Z-octadecenoyl)-sn-glycerol + ATP = 1-hexadecanoyl-2-(9Z-octadecenoyl)-sn-glycero-3-phosphate + ADP + H(+) [RHEA:43416]
  1-O-hexadecyl-2-(9Z-octadecenoyl)-sn-glycerol + ATP = 1-O-hexadecyl-2-(9Z-octadecenoyl)-sn-glycero-3-phosphate + ADP + H(+) [RHEA:40407]
  1-hexadecanoyl-2-(5Z,8Z,11Z,14Z-eicosatetraenoyl)-sn-glycerol + ATP = 1-hexadecanoyl-2-(5Z,8Z,11Z,14Z-eicosatetraenoyl)-sn-glycero-3-phosphate + ADP + H(+) [RHEA:40335]
  1-eicosanoyl-2-(5Z,8Z,11Z,14Z)-eicosatetraenoyl-sn-glycerol + ATP = 1-eicosanoyl-2-(5Z,8Z,11Z,14Z)-eicosatetraenoyl-sn-glycero-3-phosphate + ADP + H(+) [RHEA:40331]
  1,2-di-(5Z,8Z,11Z,14Z)-eicosatetraenoyl-sn-glycerol + ATP = 1,2-di-(5Z,8Z,11Z,14Z)-eicosatetraenoyl-sn-glycero-3-phosphate + ADP + H(+) [RHEA:40351]
  1-octadecanoyl-2-(9Z-octadecenoyl)-sn-glycerol + ATP = 1-octadecanoyl-2-(9Z-octadecenoyl)-sn-glycero-3-phosphate + ADP + H(+) [RHEA:43424]
  1-octadecanoyl-2-(4Z,7Z,10Z,13Z,16Z,19Z-docosahexaenoyl)-sn-glycerol + ATP = 1-octadecanoyl-2-(4Z,7Z,10Z,13Z,16Z,19Z-docosahexaenoyl)-sn-glycero-3-phosphate + ADP + H(+) [RHEA:40359]
  1,2-ditetradecanoyl-sn-glycerol + ATP = 1,2-ditetradecanoyl-sn-glycero-3-phosphate + ADP + H(+) [RHEA:43444]
  1-(9Z-octadecenoyl)-2-hexadecanoyl-sn-glycerol + ATP = 1-(9Z)-octadecenoyl-2-hexadecanoyl-sn-glycero-3-phosphate + ADP + H(+) [RHEA:43420]
Member: diacylglycerol kinase (ATP) (EC 2.7.1.107); alkylglycerol kinase (EC 2.7.1.93). Genes: DGKA (A0A670HVH8)
  1,2-di-(9Z-octadecenoyl)-sn-glycerol + ATP = 1,2-di-(9Z-octadecenoyl)-sn-glycero-3-phosphate + ADP + H(+) [RHEA:40327]
  a 1,2-diacyl-sn-glycerol + ATP = a 1,2-diacyl-sn-glycero-3-phosphate + ADP + H(+) [RHEA:10272]
  1-octadecanoyl-2-(5Z,8Z,11Z,14Z-eicosatetraenoyl)-sn-glycerol + ATP = 1-octadecanoyl-2-(5Z,8Z,11Z,14Z-eicosatetraenoyl)-sn-glycero-3-phosphate + ADP + H(+) [RHEA:40323]
  1,2-didecanoyl-sn-glycerol + ATP = 1,2-didecanoyl-sn-glycero-3-phosphate + ADP + H(+) [RHEA:43428]
  a 1-O-alkyl-sn-glycerol + ATP = a 1-O-alkyl-sn-glycero-3-phosphate + ADP + H(+) [RHEA:16937]
  1-O-alkyl-2-acyl-sn-glycerol + ATP = 1-O-alkyl-2-acyl-sn-glycero-3-phosphate + ADP + H(+) [RHEA:44072]
  1-O-hexadecyl-2-acetyl-sn-glycerol + ATP = 1-O-hexadecyl-2-acetyl-sn-glycero-3-phosphate + ADP + H(+) [RHEA:41676]
  1-O-hexadecyl-sn-glycerol + ATP = 1-O-hexadecyl-sn-glycero-3-phosphate + ADP + H(+) [RHEA:41672]
  1-O-hexadecyl-2-(5Z,8Z,11Z,14Z-eicosatetraenoyl)-sn-glycerol + ATP = 1-O-hexadecyl-2-(5Z,8Z,11Z,14Z-eicosatetraenoyl)-sn-glycero-3-phosphate + ADP + H(+) [RHEA:40403]
  1-hexadecanoyl-2-(9Z-octadecenoyl)-sn-glycerol + ATP = 1-hexadecanoyl-2-(9Z-octadecenoyl)-sn-glycero-3-phosphate + ADP + H(+) [RHEA:43416]
  1-O-hexadecyl-2-(9Z-octadecenoyl)-sn-glycerol + ATP = 1-O-hexadecyl-2-(9Z-octadecenoyl)-sn-glycero-3-phosphate + ADP + H(+) [RHEA:40407]
  1,2-dihexadecanoyl-sn-glycerol + ATP = 1,2-dihexadecanoyl-sn-glycero-3-phosphate + ADP + H(+) [RHEA:63324]
  2-(9Z-octadecenoyl)-glycerol + ATP = 2-(9Z-octadecenoyl)-sn-glycero-3-phosphate + ADP + H(+) [RHEA:63328]
Member: diacylglycerol kinase (ATP) (EC 2.7.1.107); alkylglycerol kinase (EC 2.7.1.93). Genes: DGKZ (A0A670JDW0)
  1,2-di-(9Z-octadecenoyl)-sn-glycerol + ATP = 1,2-di-(9Z-octadecenoyl)-sn-glycero-3-phosphate + ADP + H(+) [RHEA:40327]
  a 1,2-diacyl-sn-glycerol + ATP = a 1,2-diacyl-sn-glycero-3-phosphate + ADP + H(+) [RHEA:10272]
  1-octadecanoyl-2-(5Z,8Z,11Z,14Z-eicosatetraenoyl)-sn-glycerol + ATP = 1-octadecanoyl-2-(5Z,8Z,11Z,14Z-eicosatetraenoyl)-sn-glycero-3-phosphate + ADP + H(+) [RHEA:40323]
  1,2-didecanoyl-sn-glycerol + ATP = 1,2-didecanoyl-sn-glycero-3-phosphate + ADP + H(+) [RHEA:43428]
  1-O-hexadecyl-sn-glycerol + ATP = 1-O-hexadecyl-sn-glycero-3-phosphate + ADP + H(+) [RHEA:41672]
  1-O-alkyl-2-acyl-sn-glycerol + ATP = 1-O-alkyl-2-acyl-sn-glycero-3-phosphate + ADP + H(+) [RHEA:44072]
  1-O-hexadecyl-2-acetyl-sn-glycerol + ATP = 1-O-hexadecyl-2-acetyl-sn-glycero-3-phosphate + ADP + H(+) [RHEA:41676]
  a 1-O-alkyl-sn-glycerol + ATP = a 1-O-alkyl-sn-glycero-3-phosphate + ADP + H(+) [RHEA:16937]
  1-O-hexadecyl-2-(9Z-octadecenoyl)-sn-glycerol + ATP = 1-O-hexadecyl-2-(9Z-octadecenoyl)-sn-glycero-3-phosphate + ADP + H(+) [RHEA:40407]
  1-O-hexadecyl-2-(5Z,8Z,11Z,14Z-eicosatetraenoyl)-sn-glycerol + ATP = 1-O-hexadecyl-2-(5Z,8Z,11Z,14Z-eicosatetraenoyl)-sn-glycero-3-phosphate + ADP + H(+) [RHEA:40403]
  1-hexadecanoyl-2-(9Z-octadecenoyl)-sn-glycerol + ATP = 1-hexadecanoyl-2-(9Z-octadecenoyl)-sn-glycero-3-phosphate + ADP + H(+) [RHEA:43416]
  1-eicosanoyl-2-(5Z,8Z,11Z,14Z)-eicosatetraenoyl-sn-glycerol + ATP = 1-eicosanoyl-2-(5Z,8Z,11Z,14Z)-eicosatetraenoyl-sn-glycero-3-phosphate + ADP + H(+) [RHEA:40331]
  1,2-di-(5Z,8Z,11Z,14Z)-eicosatetraenoyl-sn-glycerol + ATP = 1,2-di-(5Z,8Z,11Z,14Z)-eicosatetraenoyl-sn-glycero-3-phosphate + ADP + H(+) [RHEA:40351]
  1-hexadecanoyl-2-(5Z,8Z,11Z,14Z-eicosatetraenoyl)-sn-glycerol + ATP = 1-hexadecanoyl-2-(5Z,8Z,11Z,14Z-eicosatetraenoyl)-sn-glycero-3-phosphate + ADP + H(+) [RHEA:40335]
  1-(9Z-octadecenoyl)-2-hexadecanoyl-sn-glycerol + ATP = 1-(9Z)-octadecenoyl-2-hexadecanoyl-sn-glycero-3-phosphate + ADP + H(+) [RHEA:43420]
  1-octadecanoyl-2-(4Z,7Z,10Z,13Z,16Z,19Z-docosahexaenoyl)-sn-glycerol + ATP = 1-octadecanoyl-2-(4Z,7Z,10Z,13Z,16Z,19Z-docosahexaenoyl)-sn-glycero-3-phosphate + ADP + H(+) [RHEA:40359]
  1-octadecanoyl-2-(9Z-octadecenoyl)-sn-glycerol + ATP = 1-octadecanoyl-2-(9Z-octadecenoyl)-sn-glycero-3-phosphate + ADP + H(+) [RHEA:43424]
  1,2-ditetradecanoyl-sn-glycerol + ATP = 1,2-ditetradecanoyl-sn-glycero-3-phosphate + ADP + H(+) [RHEA:43444]
Member: diacylglycerol kinase (ATP) (EC 2.7.1.107); alkylglycerol kinase (EC 2.7.1.93). Genes: DGKZ (A0A670JD97)
  1,2-di-(9Z-octadecenoyl)-sn-glycerol + ATP = 1,2-di-(9Z-octadecenoyl)-sn-glycero-3-phosphate + ADP + H(+) [RHEA:40327]
  a 1,2-diacyl-sn-glycerol + ATP = a 1,2-diacyl-sn-glycero-3-phosphate + ADP + H(+) [RHEA:10272]
  1-octadecanoyl-2-(5Z,8Z,11Z,14Z-eicosatetraenoyl)-sn-glycerol + ATP = 1-octadecanoyl-2-(5Z,8Z,11Z,14Z-eicosatetraenoyl)-sn-glycero-3-phosphate + ADP + H(+) [RHEA:40323]
  1,2-didecanoyl-sn-glycerol + ATP = 1,2-didecanoyl-sn-glycero-3-phosphate + ADP + H(+) [RHEA:43428]
  1-O-hexadecyl-2-acetyl-sn-glycerol + ATP = 1-O-hexadecyl-2-acetyl-sn-glycero-3-phosphate + ADP + H(+) [RHEA:41676]
  1-O-hexadecyl-sn-glycerol + ATP = 1-O-hexadecyl-sn-glycero-3-phosphate + ADP + H(+) [RHEA:41672]
  a 1-O-alkyl-sn-glycerol + ATP = a 1-O-alkyl-sn-glycero-3-phosphate + ADP + H(+) [RHEA:16937]
  1-O-alkyl-2-acyl-sn-glycerol + ATP = 1-O-alkyl-2-acyl-sn-glycero-3-phosphate + ADP + H(+) [RHEA:44072]
  1-O-hexadecyl-2-(9Z-octadecenoyl)-sn-glycerol + ATP = 1-O-hexadecyl-2-(9Z-octadecenoyl)-sn-glycero-3-phosphate + ADP + H(+) [RHEA:40407]
  1-O-hexadecyl-2-(5Z,8Z,11Z,14Z-eicosatetraenoyl)-sn-glycerol + ATP = 1-O-hexadecyl-2-(5Z,8Z,11Z,14Z-eicosatetraenoyl)-sn-glycero-3-phosphate + ADP + H(+) [RHEA:40403]
  1-hexadecanoyl-2-(9Z-octadecenoyl)-sn-glycerol + ATP = 1-hexadecanoyl-2-(9Z-octadecenoyl)-sn-glycero-3-phosphate + ADP + H(+) [RHEA:43416]
  1,2-di-(5Z,8Z,11Z,14Z)-eicosatetraenoyl-sn-glycerol + ATP = 1,2-di-(5Z,8Z,11Z,14Z)-eicosatetraenoyl-sn-glycero-3-phosphate + ADP + H(+) [RHEA:40351]
  1-eicosanoyl-2-(5Z,8Z,11Z,14Z)-eicosatetraenoyl-sn-glycerol + ATP = 1-eicosanoyl-2-(5Z,8Z,11Z,14Z)-eicosatetraenoyl-sn-glycero-3-phosphate + ADP + H(+) [RHEA:40331]
  1-hexadecanoyl-2-(5Z,8Z,11Z,14Z-eicosatetraenoyl)-sn-glycerol + ATP = 1-hexadecanoyl-2-(5Z,8Z,11Z,14Z-eicosatetraenoyl)-sn-glycero-3-phosphate + ADP + H(+) [RHEA:40335]
  1,2-ditetradecanoyl-sn-glycerol + ATP = 1,2-ditetradecanoyl-sn-glycero-3-phosphate + ADP + H(+) [RHEA:43444]
  1-octadecanoyl-2-(4Z,7Z,10Z,13Z,16Z,19Z-docosahexaenoyl)-sn-glycerol + ATP = 1-octadecanoyl-2-(4Z,7Z,10Z,13Z,16Z,19Z-docosahexaenoyl)-sn-glycero-3-phosphate + ADP + H(+) [RHEA:40359]
  1-(9Z-octadecenoyl)-2-hexadecanoyl-sn-glycerol + ATP = 1-(9Z)-octadecenoyl-2-hexadecanoyl-sn-glycero-3-phosphate + ADP + H(+) [RHEA:43420]
  1-octadecanoyl-2-(9Z-octadecenoyl)-sn-glycerol + ATP = 1-octadecanoyl-2-(9Z-octadecenoyl)-sn-glycero-3-phosphate + ADP + H(+) [RHEA:43424]
Member: diacylglycerol kinase (ATP) (EC 2.7.1.107); alkylglycerol kinase (EC 2.7.1.93). Genes: DGKZ (A0A670JDV6)
  1,2-di-(9Z-octadecenoyl)-sn-glycerol + ATP = 1,2-di-(9Z-octadecenoyl)-sn-glycero-3-phosphate + ADP + H(+) [RHEA:40327]
  a 1,2-diacyl-sn-glycerol + ATP = a 1,2-diacyl-sn-glycero-3-phosphate + ADP + H(+) [RHEA:10272]
  1-octadecanoyl-2-(5Z,8Z,11Z,14Z-eicosatetraenoyl)-sn-glycerol + ATP = 1-octadecanoyl-2-(5Z,8Z,11Z,14Z-eicosatetraenoyl)-sn-glycero-3-phosphate + ADP + H(+) [RHEA:40323]
  1,2-didecanoyl-sn-glycerol + ATP = 1,2-didecanoyl-sn-glycero-3-phosphate + ADP + H(+) [RHEA:43428]
  1-O-alkyl-2-acyl-sn-glycerol + ATP = 1-O-alkyl-2-acyl-sn-glycero-3-phosphate + ADP + H(+) [RHEA:44072]
  a 1-O-alkyl-sn-glycerol + ATP = a 1-O-alkyl-sn-glycero-3-phosphate + ADP + H(+) [RHEA:16937]
  1-O-hexadecyl-2-acetyl-sn-glycerol + ATP = 1-O-hexadecyl-2-acetyl-sn-glycero-3-phosphate + ADP + H(+) [RHEA:41676]
  1-O-hexadecyl-sn-glycerol + ATP = 1-O-hexadecyl-sn-glycero-3-phosphate + ADP + H(+) [RHEA:41672]
  1-O-hexadecyl-2-(5Z,8Z,11Z,14Z-eicosatetraenoyl)-sn-glycerol + ATP = 1-O-hexadecyl-2-(5Z,8Z,11Z,14Z-eicosatetraenoyl)-sn-glycero-3-phosphate + ADP + H(+) [RHEA:40403]
  1-hexadecanoyl-2-(9Z-octadecenoyl)-sn-glycerol + ATP = 1-hexadecanoyl-2-(9Z-octadecenoyl)-sn-glycero-3-phosphate + ADP + H(+) [RHEA:43416]
  1-O-hexadecyl-2-(9Z-octadecenoyl)-sn-glycerol + ATP = 1-O-hexadecyl-2-(9Z-octadecenoyl)-sn-glycero-3-phosphate + ADP + H(+) [RHEA:40407]
  1,2-di-(5Z,8Z,11Z,14Z)-eicosatetraenoyl-sn-glycerol + ATP = 1,2-di-(5Z,8Z,11Z,14Z)-eicosatetraenoyl-sn-glycero-3-phosphate + ADP + H(+) [RHEA:40351]
  1-hexadecanoyl-2-(5Z,8Z,11Z,14Z-eicosatetraenoyl)-sn-glycerol + ATP = 1-hexadecanoyl-2-(5Z,8Z,11Z,14Z-eicosatetraenoyl)-sn-glycero-3-phosphate + ADP + H(+) [RHEA:40335]
  1-eicosanoyl-2-(5Z,8Z,11Z,14Z)-eicosatetraenoyl-sn-glycerol + ATP = 1-eicosanoyl-2-(5Z,8Z,11Z,14Z)-eicosatetraenoyl-sn-glycero-3-phosphate + ADP + H(+) [RHEA:40331]
  1-octadecanoyl-2-(9Z-octadecenoyl)-sn-glycerol + ATP = 1-octadecanoyl-2-(9Z-octadecenoyl)-sn-glycero-3-phosphate + ADP + H(+) [RHEA:43424]
  1,2-ditetradecanoyl-sn-glycerol + ATP = 1,2-ditetradecanoyl-sn-glycero-3-phosphate + ADP + H(+) [RHEA:43444]
  1-(9Z-octadecenoyl)-2-hexadecanoyl-sn-glycerol + ATP = 1-(9Z)-octadecenoyl-2-hexadecanoyl-sn-glycero-3-phosphate + ADP + H(+) [RHEA:43420]
  1-octadecanoyl-2-(4Z,7Z,10Z,13Z,16Z,19Z-docosahexaenoyl)-sn-glycerol + ATP = 1-octadecanoyl-2-(4Z,7Z,10Z,13Z,16Z,19Z-docosahexaenoyl)-sn-glycero-3-phosphate + ADP + H(+) [RHEA:40359]
Member: diacylglycerol kinase (ATP) (EC 2.7.1.107). Genes: DGKE (A0A670IBR7)
  1,2-di-(9Z-octadecenoyl)-sn-glycerol + ATP = 1,2-di-(9Z-octadecenoyl)-sn-glycero-3-phosphate + ADP + H(+) [RHEA:40327]
  a 1,2-diacyl-sn-glycerol + ATP = a 1,2-diacyl-sn-glycero-3-phosphate + ADP + H(+) [RHEA:10272]
  1-octadecanoyl-2-(9Z,12Z)-octadecadienoyl-sn-glycerol + ATP = 1-octadecanoyl-2-(9Z,12Z-octadecadienoyl)-sn-glycero-3-phosphate + ADP + H(+) [RHEA:40339]
  1-eicosanoyl-2-(5Z,8Z,11Z,14Z)-eicosatetraenoyl-sn-glycerol + ATP = 1-eicosanoyl-2-(5Z,8Z,11Z,14Z)-eicosatetraenoyl-sn-glycero-3-phosphate + ADP + H(+) [RHEA:40331]
  1,2-di-(5Z,8Z,11Z,14Z)-eicosatetraenoyl-sn-glycerol + ATP = 1,2-di-(5Z,8Z,11Z,14Z)-eicosatetraenoyl-sn-glycero-3-phosphate + ADP + H(+) [RHEA:40351]
  1-hexadecanoyl-2-(5Z,8Z,11Z,14Z-eicosatetraenoyl)-sn-glycerol + ATP = 1-hexadecanoyl-2-(5Z,8Z,11Z,14Z-eicosatetraenoyl)-sn-glycero-3-phosphate + ADP + H(+) [RHEA:40335]
  1,2-di-(9Z,12Z-octadecadienoyl)-sn-glycerol + ATP = 1,2-di-(9Z,12Z-octadecadienoyl)-sn-glycero-3-phosphate + ADP + H(+) [RHEA:40355]
